1-deoxy-D-xylulose 5-phosphate biosynthesis in Pseudomonas kairouanensis

Class: Metabolic intermediate biosynthesis. Proteins placed by automatic annotation (unreviewed entries).

Sub-pathway: 1-deoxy-D-xylulose 5-phosphate from D-glyceraldehyde 3-phosphate and pyruvate
Step 1 of 1: 1-deoxy-D-xylulose-5-phosphate synthase (EC 2.2.1.7). Genes: dxs (DYL59_16545, A0A4Z0APT5), dxs (DYL59_14350, A0A4Z0ARR8)
  D-glyceraldehyde 3-phosphate + pyruvate + H(+) = 1-deoxy-D-xylulose 5-phosphate + CO2 [RHEA:12605]
